A KEGG organism pathway
Organism: Tsukamurella sp. PLM1 (Prokaryotes > Bacteria > Actinomycetota > Tsukamurella)
The steps and any description are KEGG's general ones. This genome's genes are matched to them by orthology.

Reactions:
  3-Hydroxyanthranilate => Cinnavalininate. 2 3-Hydroxyanthranilate + 4 Oxygen <=> Cinnavalininate + 2 Superoxide + 2 Hydrogen peroxide + 2 H+ (R02670, EC 1.11.1.21, 1.11.1.6). Catalysed by catalase: MTP03_04930; catalase-peroxidase: MTP03_25390.
  Indole-3-acetaldehyde => Indole-3-acetate. Indole-3-acetaldehyde + NAD+ + H2O <=> Indole-3-acetate + NADH + H+ (R02678, EC 1.2.1.3). Catalysed by aldehyde dehydrogenase (NAD+): MTP03_41680, MTP03_07050, MTP03_07180, MTP03_14530, MTP03_14610.
  (Indol-3-yl)acetamide => Indole-3-acetate. (Indol-3-yl)acetamide + H2O <=> Indole-3-acetate + Ammonia (R03096, EC 3.5.1.4). Catalysed by amidase: amiE_2 (MTP03_32830), amiE_1 (MTP03_04630), MTP03_06080.
  3-Hydroxykynurenamine => 4,8-Dihydroxyquinoline. 3-Hydroxykynurenamine + Oxygen <=> 4,8-Dihydroxyquinoline + Ammonia + Hydrogen peroxide (R04907, EC 1.4.3.4). Catalysed by monoamine oxidase: MTP03_00880, MTP03_00890.
  2-Oxoadipate => Glutaryl-CoA. 2-Oxoadipate + CoA + NAD+ <=> Glutaryl-CoA + CO2 + NADH + H+ (R01933, EC 1.2.1.-). Catalysed by dihydrolipoyl dehydrogenase: MTP03_41340.
  Glutaryl-CoA => Crotonoyl-CoA. Glutaryl-CoA + Electron-transferring flavoprotein <=> Crotonoyl-CoA + Reduced electron-transferring flavoprotein + CO2 (R02488, EC 1.3.8.6). Catalysed by glutaryl-CoA dehydrogenase: MTP03_35460, MTP03_14130.
  Crotonoyl-CoA => (S)-3-Hydroxybutanoyl-CoA. (S)-3-Hydroxybutanoyl-CoA <=> Crotonoyl-CoA + H2O (R03026, EC 4.2.1.17). Catalysed by enoyl-CoA hydratase: paaG_1 (MTP03_34360); 3-hydroxyacyl-CoA dehydrogenase / enoyl-CoA hydratase / 3-hydroxybutyryl-CoA epimerase: fadB_2 (MTP03_47340), fadB_1 (MTP03_02400).
  (S)-3-Hydroxybutanoyl-CoA => Acetoacetyl-CoA. (S)-3-Hydroxybutanoyl-CoA + NAD+ <=> Acetoacetyl-CoA + NADH + H+ (R01975, EC 1.1.1.35). Catalysed by 3-hydroxyacyl-CoA dehydrogenase / enoyl-CoA hydratase / 3-hydroxybutyryl-CoA epimerase: fadB_2, fadB_1.
  Acetoacetyl-CoA => Acetyl-CoA. 2 Acetyl-CoA <=> CoA + Acetoacetyl-CoA (R00238, EC 2.3.1.16, 2.3.1.9). Catalysed by acetyl-CoA C-acetyltransferase: MTP03_43030, atoB_2 (MTP03_43060), atoB_3 (MTP03_43140), atoB_4 (MTP03_47330), MTP03_02380, MTP03_03200, MTP03_06970, MTP03_13250, MTP03_14650, atoB_1 (MTP03_20480).
  5-Hydroxykynurenamine => 4,6-Dihydroxyquinoline. 5-Hydroxykynurenamine + H2O + Oxygen <=> 4,6-Dihydroxyquinoline + Ammonia + Hydrogen peroxide + H2O (R04908, EC 1.4.3.4). Catalysed by monoamine oxidase: MTP03_00880, MTP03_00890.
  Serotonin => 5-Hydroxyindoleacetaldehyde. Serotonin + H2O + Oxygen <=> 5-Hydroxyindoleacetaldehyde + Ammonia + Hydrogen peroxide (R02908, EC 1.4.3.4). Catalysed by monoamine oxidase: MTP03_00880, MTP03_00890.
  5-Hydroxyindoleacetaldehyde => 5-Hydroxyindoleacetate. 5-Hydroxyindoleacetaldehyde + NAD+ + H2O <=> 5-Hydroxyindoleacetate + H+ + NADH (R04903, EC 1.2.1.3). Catalysed by aldehyde dehydrogenase (NAD+): MTP03_41680, MTP03_07050, MTP03_07180, MTP03_14530, MTP03_14610.
  Tryptamine => Indole-3-acetaldehyde. Tryptamine + H2O + Oxygen <=> Indole-3-acetaldehyde + Ammonia + Hydrogen peroxide (R02173, EC 1.4.3.4). Catalysed by monoamine oxidase: MTP03_00880, MTP03_00890.

The pathway described above: Tryptophan metabolism - Tsukamurella sp. PLM1
KEGG pathway tsd00380
Class: Metabolism > Amino acid metabolism
